# RNA processing > RNA modification > thiolation

Organism: Beta vulgaris
Source: MapMan bin assignment (PLAZA 5.0)

RNA processing > RNA modification > thiolation > CTU1-URM1 pathway (5):
EL10Ac1g00975 EL10Ac4g07745 EL10Ac2g03264 EL10Ac3g07091 EL10Ac2g04301

Identifier: 16.5.5
Parent bin: RNA processing > RNA modification
Child terms with annotated genes: RNA processing > RNA modification > thiolation > CTU1-URM1 pathway (5)
